# ABC transporters - Miniopterus natalensis (Natal long-fingered bat)
KEGG pathway mna02010
Organism: Miniopterus natalensis (Natal long-fingered bat) (Eukaryotes > Animals > Mammals > Chiroptera)
Genes are placed on KEGG's reference pathway by orthology. The organism may not use every step.
Class: Environmental Information Processing > Membrane transport

[Genes]
* CFTR (107524880): cystic fibrosis transmembrane conductance regulator [K05031; EC 5.6.1.6]
* ABCC8 (107546729): ATP-binding cassette sub-family C member 8 [K05032]
* ABCC9 (107525268): ATP-binding cassette sub-family C member 9 [K05033]
* ABCA1 (107546564): ATP-binding cassette, subfamily A (ABC1), member 1 [K05641]
* ABCA2 (107536154): LOW QUALITY PROTEIN: ATP-binding cassette sub-family A member 2 [K05642]
* 107544810: ATP-binding cassette sub-family A member 3-like [K05643]
* ABCA4 (107534669): ATP-binding cassette, subfamily A (ABC1), member 4 [K05644]
* ABCA12 (107524841): ATP-binding cassette, subfamily A (ABC1), member 12 [K05646]
* ABCA13 (107526009): ATP binding cassette, subfamily A (ABC1), member 13 [K05647]
* ABCA5 (107528397): ATP-binding cassette, subfamily A (ABC1), member 5 [K05648]
* ABCA6 (107528399): ATP-binding cassette, subfamily A (ABC1), member 6 [K05649]
* 107528386: ATP-binding cassette, subfamily A (ABC1), member 8 [K05650]
* ABCA9 (107528385): ATP-binding cassette, subfamily A (ABC1), member 9 [K05651]
* TAP1 (107542669): antigen peptide transporter 1 isoform X1 [K05653; EC 7.4.2.14]
* TAP2 (107542666): antigen peptide transporter 2 [K05654; EC 7.4.2.14]
* ABCB8 (107524908): ATP-binding cassette, subfamily B (MDR/TAP), member 8 [K05655]
* ABCB9 (107529700): ATP-binding cassette sub-family B member 9 [K05656]
* ABCB10 (107524224): ATP-binding cassette, subfamily B (MDR/TAP), member 10 [K05657]
* ABCB1 (107541752): multidrug resistance protein 1 [K05658; EC 7.6.2.2]
* ABCB4 (107541721): phosphatidylcholine translocator ABCB4 isoform X1 [K05659; EC 7.6.2.2]
* ABCB5 (107540286): ATP-binding cassette, subfamily B (MDR/TAP), member 5 [K05660]
* ABCB6 (107524774): ATP-binding cassette, subfamily B (MDR/TAP), member 6 [K05661]
* ABCB7 (107530226): ATP-binding cassette, subfamily B (MDR/TAP), member 7 [K05662]
* ABCB11 (107523981): bile salt export pump [K05664]
* ABCC1 (107524383): multidrug resistance-associated protein 1 [K05665; EC 7.6.2.3]
* ABCC2 (107542545): ATP-binding cassette, subfamily C (CFTR/MRP), member 2 [K05666]
* ABCC3 (107529817): ATP-binding cassette, subfamily C (CFTR/MRP), member 3 [K05667]
* ABCC5 (107541102): ATP-binding cassette, subfamily C (CFTR/MRP), member 5 [K05668]
* ABCC6 (107524391): ATP-binding cassette, subfamily C (CFTR/MRP), member 6 [K05669]
* ABCC11 (107537686): ATP-binding cassette, subfamily C (CFTR/MRP), member 11 [K05671]
* ABCC12 (107537691): ATP-binding cassette, subfamily C (CFTR/MRP), member 12 [K05672]
* ABCC4 (107545900): ATP-binding cassette, subfamily C (CFTR/MRP), member 4 [K05673]
* ABCC10 (107536910): ATP-binding cassette, subfamily C (CFTR/MRP), member 10 [K05674]
* ABCD1 (107538821): ATP-binding cassette sub-family D member 1 [K05675; EC 7.6.2.4]
* ABCD2 (107528364): ATP-binding cassette sub-family D member 2 isoform X1 [K05676; EC 7.6.2.4]
* ABCD3 (107534667): ATP-binding cassette sub-family D member 3 [K05677; EC 7.6.2.4]
* ABCD4 (107533488): ATP-binding cassette sub-family D member 4 isoform X1 [K05678; EC 7.6.2.8]
* ABCG1 (107543483): ATP-binding cassette, subfamily G (WHITE), member 1 [K05679]
* ABCG4 (107533091): ATP-binding cassette, subfamily G (WHITE), member 4 [K05680]
* 107529729: ATP-binding cassette sub-family G member 2-like [K05681]
* 107537115: ATP-binding cassette sub-family G member 2-like [K05681]
* 107537159: ATP-binding cassette sub-family G member 2 [K05681]
* ABCG5 (107530338): ATP-binding cassette, subfamily G (WHITE), member 5 (sterolin 1) [K05683]
* ABCG8 (107530337): ATP-binding cassette, subfamily G (WHITE), member 8 (sterolin 2) [K05684]
